A KEGG organism pathway
Organism: Vibrio sabulosilitoris MAO6
The steps and any description are KEGG's general ones. This genome's genes are matched to them by orthology.
Only part of this genome's gene assignments is listed here.

Reactions:
  Sulfate <=> Adenylyl sulfate. ATP + Sulfate <=> Diphosphate + Adenylyl sulfate (R00529, EC 2.7.7.4). Catalysed by sulfate adenylyltransferase subunit 2: cysD (MAO6_05770).
  Sulfite <=> Hydrogen sulfide. Hydrogen sulfide + 3 NADP+ + 3 H2O <=> Sulfite + 3 NADPH + 3 H+ (R00858, EC 1.8.1.2). Catalysed by sulfite reductase (NADPH) hemoprotein beta-component: cysI (MAO6_07540).
  L-Serine => O-Acetyl-L-serine. L-Serine + Acetyl-CoA <=> O-Acetyl-L-serine + CoA (R00586, EC 2.3.1.30). Catalysed by serine O-acetyltransferase: cysE (MAO6_01790).
  3'-Phosphoadenylyl sulfate => Adenylyl sulfate. 3'-Phosphoadenylyl sulfate + H2O <=> Adenylyl sulfate + Orthophosphate (R00508, EC 3.1.3.7). Catalysed by 3'(2'), 5'-bisphosphate nucleotidase: cysQ (MAO6_05280).

This pathway is Sulfur metabolism - Vibrio sabulosilitoris MAO6.
KEGG pathway vsb00920
Class: Metabolism > Energy metabolism

Sulfur is an essential element for life and the metabolism of organic sulfur compounds plays an important role in the global sulfur cycle. Sulfur occurs in various oxidation states ranging from +6 in sulfate to -2 in sulfide (H2S). Sulfate reduction can occur in both an energy consuming assimilatory pathway and an energy producing dissimilatory pathway. The assimilatory pathway, which is found in a wide range of organisms, produces reduced sulfur compounds for the biosynthesis of S-containing amino acids and does not lead to direct excretion of sulfide. In the dissimilatory pathway, which is restricted to obligatory anaerobic bacterial and archaeal lineages, sulfate (or sulfur) is the terminal electron acceptor of the respiratory chain producing large quantities of inorganic sulfide. Both pathways start from the activation of sulfate by reaction with ATP to form adenylyl sulfate (APS). In the assimilatory pathway APS is converted to 3'-phosphoadenylyl sulfate (PAPS) and then reduced to sulfite, and sulfite is further reduced to sulfide by the assimilatory sulfite reductase. In the dissimilatory pathway APS is directly reduced to sulfite, and sulfite is further reduced to sulfide by the dissimilatory sulfite reductase. The capacity for oxidation of sulfur is quite widespread among bacteria and archaea, comprising phototrophs and chemolithoautotrophs. The SOX (sulfur-oxidation) system is a well-known sulfur oxidation pathway and is found in both photosynthetic and non-photosynthetic sulfur-oxidizing bacteria. Green sulfur bacteria and purple sulfur bacteria carry out anoxygenic photosynthesis with reduced sulfur compounds such as sulfide and elemental sulfur, as well as thiosulfate (in some species with the SOX system), as the electron donor for photoautotrophic growth. In some chemolithoautotrophic sulfur oxidizers (such as Thiobacillus denitrificans), it has been suggested that dissimilatory sulfur reduction enzymes operate in the reverse direction, forming a sulfur oxidation pathway from sulfite to APS and then to sulfate.
